# Protein biosynthesis > translation initiation > Pre-Initiation Complex (PIC) module > eIF2 Met-tRNA binding factor activity > eIF2 Met-tRNA binding factor complex > eIF2-alpha component activity > regulatory kinase (GCN2)

Organism: Spirodela polyrhiza
Source: MapMan bin assignment (MapMan store resource 545)

Genes assigned to this bin (1):
- spipo7g0053300

Identifier: 17.3.1.2.1.1.2
Parent bin: Protein biosynthesis > translation initiation > Pre-Initiation Complex (PIC) module > eIF2 Met-tRNA binding factor activity > eIF2 Met-tRNA binding factor complex > eIF2-alpha component activity
